EMBL GEMs Modestobacter caceresii KNN 45 2b: Pyruvate metabolism
Organism: Modestobacter caceresii KNN 45 2b
12 reactions and 18 genes.
The model file names no subsystems; reactions are grouped by the subsystem or pathway that their identifiers have in BiGG, VMH, KEGG or MetaCyc, so a group may be only a fragment of its pathway.

1. Acetate kinase (ACKr), EC 2.7.2.15
   Acetate + ATP ⇌ Acetyl phosphate + ADP  (cytosol)
   Genes: WP_036336433.1 or WP_081975237.1

2. Acetyl-CoA synthetase (ACS), EC 6.2.1.1
   Acetate + ATP + CoA → Acetyl-CoA + AMP + Diphosphate  (cytosol)
   Genes: WP_036335167.1 or WP_081975338.1

3. Succinyl-CoA:acetate CoA transferase (SUCOAACTr), EC 2.8.3.18
   Acetate + Succinyl-CoA ⇌ Acetyl-CoA + Succinate  (cytosol)
   Genes: WP_036332341.1

4. (S)-Malate:(acceptor) oxidoreductase (DMALRED), EC 1.1.5.4
   FAD + L-Malate → FADH2 + Oxaloacetate  (cytosol)
   Genes: WP_081975630.1

5. Lactate racemase (LacR), EC 5.1.2.1
   L-Lactate ⇌ D-Lactate  (cytosol)
   Genes: WP_036337076.1

6. D-Lactaldehyde NAD+ oxidoreductase (glutathione-formylating) (LALDO)
   Reduced glutathione + D-Lactaldehyde + NAD+ ⇌ H+ + (R)-S-Lactoylglutathione + NADH  (cytosol)
   Genes: WP_036333865.1 or WP_036335589.1 or WP_036336130.1

7. L LACD (L_LACD)
   L-Lactate + 2 Ferricytochrome c → Pyruvate + 2 Ferrocytochrome c C42H53FeN8O6S2  (cytosol)
   Genes: WP_052090376.1

8. Pyruvate flavodoxin oxidoreductase (PFOR), EC 1.2.7.-, 1.2.7.1
   CoA + H+ + Pyruvate + Flavodoxin (oxidized) - obsolete → Acetyl-CoA + CO2 + Flavodoxin (reduced) - obsolete  (cytosol)
   Genes: WP_036335853.1 and WP_036336270.1

9. Pyruvate Oxidase (2) (POX2)
   H+ + H2O + 1.5 O2 + Phosphate + Pyruvate → Acetyl phosphate + CO2 + 2 Hydrogen peroxide  (cytosol)
   Genes: WP_036337892.1

10. Pyruvate decarboxylase (PYRDC), EC 4.1.1.1
   H+ + Pyruvate → Acetaldehyde + CO2  (cytosol)
   Genes: WP_036341551.1

11. Alcohol dehydrogenase  reverse rxn  acetaldehyde   ethanol (ALCD2ir), EC 1.1.1.71
   Acetaldehyde + H+ + NADH → Ethanol + NAD+  (cytosol)
   Genes: WP_036333905.1 or WP_036336136.1

12. Alcohol dehydrogenase (ethanol) (ALCD2x), EC 1.1.1.71
   Ethanol + NAD+ ⇌ Acetaldehyde + H+ + NADH  (cytosol)
   Genes: WP_036333905.1 or WP_036335589.1 or WP_036335661.1 or WP_036336130.1 or WP_036336136.1

Genes: WP_036336433.1, WP_081975237.1, WP_036335167.1, WP_081975338.1, WP_036333905.1, WP_036336136.1, WP_036335589.1, WP_036335661.1, WP_036336130.1, WP_081975630.1, WP_036337076.1, WP_036333865.1, WP_052090376.1, WP_036335853.1, WP_036336270.1, WP_036337892.1, WP_036341551.1, WP_036332341.1